RNA biosynthesis > RNA polymerase II-dependent transcription > transcription co-activation > MEDIATOR complex > head module > component MED6
Malus domestica, MapMan bin assignment (PLAZA 5.0)

Identifier: 15.3.4.4.1.1
Parent bin: RNA biosynthesis > RNA polymerase II-dependent transcription > transcription co-activation > MEDIATOR complex > head module

Genes assigned to this bin (1):
- MD14G1079700
